Erythritol degradation in Roseovarius litoreus

Class: Carbohydrate metabolism. Proteins placed by automatic annotation (unreviewed entries).

Member: L-erythrulose-1-phosphate isomerase (EC 5.3.1.33). Genes: tpiA (SAMN05443432_107181, A0A1M7ISD0)
  L-erythrulose 1-phosphate = D-erythrulose 4-phosphate [RHEA:49588]
